# RNA polymerase - Microbulbifer agarilyticus
KEGG pathway maga03020
Organism: Microbulbifer agarilyticus (Prokaryotes > Bacteria > other Gammaproteobacteria > Microbulbifer)
Projected from a reference pathway through KEGG orthologs, so not all of it need apply to this organism.
Only part of this genome's gene assignments is listed here.
Class: Genetic Information Processing > Transcription

## Genes
- Mag101_14725: DNA-directed RNA polymerase subunit alpha [K03040; EC 2.7.7.6]
- Mag101_14915: DNA-directed RNA polymerase subunit beta [K03043; EC 2.7.7.6]
- Mag101_14910: DNA-directed RNA polymerase subunit beta' [K03046; EC 2.7.7.6]
- Mag101_17370: DNA-directed RNA polymerase subunit omega [K03060; EC 2.7.7.6]
